One subsystem of EMBL GEMs Luteibacter rhizovicinus DSM 16549, a genome-scale metabolic model of Luteibacter rhizovicinus DSM 16549: 5 reactions and 3 genes.
The model file names no subsystems; reactions are grouped by the subsystem or pathway that their identifiers have in BiGG, VMH, KEGG or MetaCyc, so a group may be only a fragment of its pathway.

1. Hydroxymethylpyrimidine kinase (CTP)
   4-Amino-5-hydroxymethyl-2-methylpyrimidine + CTP → 4-Amino-2-methyl-5-phosphomethylpyrimidine + CDP + H+  (cytosol)
   Genes: WP_046967406.1

2. Hydroxymethylpyrimidine kinase (UTP)
   4-Amino-5-hydroxymethyl-2-methylpyrimidine + UTP → 4-Amino-2-methyl-5-phosphomethylpyrimidine + H+ + UDP  (cytosol)
   Genes: WP_046967406.1

3. Hydroxymethylpyrimidine kinase (GTP)
   4-Amino-5-hydroxymethyl-2-methylpyrimidine + GTP → 4-Amino-2-methyl-5-phosphomethylpyrimidine + GDP + H+  (cytosol)
   Genes: WP_046967406.1

4. 2C-methyl-D-erythritol 2,4 cyclodiphosphate dehydratase
   2-C-methyl-D-erythritol 2,4-cyclodiphosphate + H+ + Ferredoxin (reduced form 4:2) → 1-hydroxy-2-methyl-2-(E)-butenyl 4-diphosphate + H2O + Ferredoxin (oxidized form 4:2)  (cytosol)
   Genes: WP_046966657.1

5. Phosphopantothenate-cysteine ligase, EC 6.3.2.5
   D-4'-Phosphopantothenate + CTP + L-Cysteine → N-((R)-4-Phosphopantothenoyl)-L-cysteine + CDP + H+ + Phosphate  (cytosol)
   Genes: WP_046969428.1

Subsystem: Vitamins and Cofactor Biosynthesis